Pathway: Pathogenic Escherichia coli infection - Citrobacter tructae
KEGG pathway citz05130
Organism: Citrobacter tructae (Prokaryotes > Bacteria > Enterobacteria > Citrobacter)
Derived from the reference map by orthology, which does not show that the pathway is active here.
Only part of this genome's gene assignments is listed here.
Class: Human Diseases > Infectious disease: bacterial

[Genes]
  gapA (E4Z61_03570): glyceraldehyde-3-phosphate dehydrogenase [K00134; EC 1.2.1.12]
  gap (E4Z61_05545): type I glyceraldehyde-3-phosphate dehydrogenase [K00134; EC 1.2.1.12]
